Starch and sucrose metabolism - Eggerthella sp. YY7918
KEGG pathway eyy00500
Organism: Eggerthella sp. YY7918 (Prokaryotes > Bacteria > Actinomycetota > Eggerthella)
The steps and any description are KEGG's general ones. This genome's genes are matched to them by orthology.
Class: Metabolism > Carbohydrate metabolism

## Reactions
- D-Glucose 1-phosphate => UDP-glucose. UTP + D-Glucose 1-phosphate <=> Diphosphate + UDP-glucose (R00289, EC 2.7.7.9). Catalysed by UTP--glucose-1-phosphate uridylyltransferase: EGYY_02190.
- D-Glucose 1-phosphate => CDP-glucose. CTP + D-Glucose 1-phosphate <=> Diphosphate + CDP-glucose (R00956, EC 2.7.7.33). Catalysed by glucose-1-phosphate cytidylyltransferase: EGYY_16620.
- D-Glucose 6-phosphate <=> D-Fructose 6-phosphate (R00771, EC 5.3.1.9). Catalysed by glucose-6-phosphate isomerase: EGYY_01600.
- UDP-glucose + D-Glucose 6-phosphate => alpha,alpha'-Trehalose 6-phosphate. UDP-glucose + alpha-D-Glucose 6-phosphate <=> UDP + alpha,alpha'-Trehalose 6-phosphate (R02737, EC 2.4.1.15). Catalysed by trehalose 6-phosphate synthase/phosphatase: EGYY_19150.
- alpha,alpha'-Trehalose 6-phosphate => alpha,alpha-Trehalose. alpha,alpha'-Trehalose 6-phosphate + H2O <=> alpha,alpha-Trehalose + Orthophosphate (R02778, EC 3.1.3.12). Catalysed by trehalose 6-phosphate synthase/phosphatase: EGYY_19150.

## Compounds on the reference map, across all species
UDP-glucose; D-Glucose; D-Fructose 6-phosphate; Sucrose; D-Glucose 6-phosphate; D-Fructose; D-Glucose 1-phosphate; Cellobiose; Maltose; Isomaltose; Starch; Dextran; GDP-glucose; ADP-glucose; CDP-glucose; beta-D-Glucose 1-phosphate; alpha,alpha'-Trehalose 6-phosphate; Amylose; Dextrin; Cellulose; beta-D-Glucoside; 1,3-beta-D-Glucan; Cyclomaltodextrin; alpha,alpha-Trehalose; alpha-D-Glucose 1,6-bisphosphate; Levanbiose; Cellodextrin; Maltodextrin; Sucrose 6'-phosphate; Maltose 6'-phosphate; (2,1-beta-D-Fructosyl)n; 6-Phospho-beta-D-glucosyl-(1,4)-D-glucose; 3-Ketosucrose; Levan; 1-alpha-D-[(1->4)-alpha-D-Glucosyl](n-1)-alpha-D-glucopyranoside; Sucrose 6-phosphate; alpha-Maltose 1-phosphate

## Related pathways
- Glycolysis / Gluconeogenesis; Amino sugar and nucleotide sugar metabolism
